One subsystem of Oribacterium_sp._NK2B42_[OrispNK2B42_FD]-draft (thh32/MiMiC2), a genome-scale metabolic model of Oribacterium sp. NK2B42: 9 reactions and 1 gene.

- H2O + O2 + Tyramine -> NH3 + H2O2 + 4-Hydroxyphenylacetaldehyde in the cytosol. Tyramine:oxygen oxidoreductase(deaminating)(flavin-containing) (EC 1.4.3.21), encoded by scaffold00013_39712_38537.
- H2O + O2 + Aminoacetone -> NH3 + H2O2 + 2-Oxopropanal in the cytosol. Aminoacetone:oxygen oxidoreductase(deaminating)(flavin-containing) (EC 1.4.3.21), encoded by scaffold00013_39712_38537.
- H2O + O2 + Phenethylamine -> NH3 + H2O2 + alpha-Tolualdehyde in the cytosol. Phenethylamine:oxygen oxidoreductase (deaminating) (EC 1.4.3.21), encoded by scaffold00013_39712_38537.
- H2O + O2 + 1,3-Propanediamine -> NH3 + H2O2 + 3-Aminopropanal in the cytosol. primary-amine oxidase (EC 1.4.3.21), encoded by scaffold00013_39712_38537.
- O2 + N-Methylputrescine -> NH3 + H2O2 + 1-Methylpyrrolinium in the cytosol. primary-amine oxidase (EC 1.4.3.21), encoded by scaffold00013_39712_38537.
- H2O + O2 + Dopamine -> NH3 + H2O2 + Protocatechuatealdehyde in the cytosol. 4-(2-Aminoethyl)-1,2-benzenediol:oxygen oxidoreductase(deaminating)(flavin-containing) (EC 1.4.3.21), encoded by scaffold00013_39712_38537.
- H2O + O2 + N-Methylputrescine -> NH3 + H2O2 + 4-Methylaminobutanal in the cytosol. rxn03639 (EC 1.4.3.21), encoded by scaffold00013_39712_38537.
- H2O + O2 + Methanamine -> NH3 + H2O2 + Formaldehyde in the cytosol. methylamine:oxygen oxidoreductase (deaminating) (copper-containing) (EC 1.4.3.21), encoded by scaffold00013_39712_38537.
- H2O + O2 + Cadaverine -> NH3 + H2O2 + 5-Aminopentanal in the cytosol. primary-amine oxidase (EC 1.4.3.21), encoded by scaffold00013_39712_38537.

Subsystem: phenylethylamine degradation I